MapMan bin: Amino acid metabolism > biosynthesis > serine family > non-photorespiratory serine > phosphoglycerate dehydrogenase
Species: Selaginella moellendorffii
Database: MapMan bin assignment (PLAZA 5.0)
Identifier: 4.1.4.1.1
Parent bin: Amino acid metabolism > biosynthesis > serine family > non-photorespiratory serine

Genes assigned to this bin (4):
SMO137G0006 SMO137G0330 SMO143G0071 SMO134G0082
